Cysteine and methionine metabolism - Lactococcus cremoris subsp. cremoris KW2
KEGG pathway llw00270
Organism: Lactococcus cremoris subsp. cremoris KW2 (Prokaryotes > Bacteria > Bacilli > Lactococcus)
The steps and any description are KEGG's general ones. This genome's genes are matched to them by orthology.
Class: Metabolism > Amino acid metabolism

Methionine biosynthesis, aspartate => homoserine => methionine (module M00017, complete in this genome)
(1) L-Aspartate => 4-Phospho-L-aspartate. ATP + L-Aspartate <=> ADP + 4-Phospho-L-aspartate (R00480, EC 2.7.2.4). Catalysed by aspartate kinase: kw2_0690.
(2) 4-Phospho-L-aspartate => L-Aspartate 4-semialdehyde. L-Aspartate 4-semialdehyde + Orthophosphate + NADP+ <=> 4-Phospho-L-aspartate + NADPH + H+ (R02291, EC 1.2.1.11). Catalysed by aspartate-semialdehyde dehydrogenase: asd (kw2_1582).
(3) L-Aspartate 4-semialdehyde <=> L-Homoserine. L-Homoserine + NAD+ <=> L-Aspartate 4-semialdehyde + NADH + H+ (R01773, EC 1.1.1.3). Catalysed by homoserine dehydrogenase: kw2_1109. Alternatively: L-Homoserine + NADP+ <=> L-Aspartate 4-semialdehyde + NADPH + H+ (R01775, EC 1.1.1.3). Catalysed by homoserine dehydrogenase: kw2_1109.
(4) L-Homoserine <=> O-Succinyl-L-homoserine. Succinyl-CoA + L-Homoserine <=> CoA + O-Succinyl-L-homoserine (R01777, EC 2.3.1.46). Catalysed by homoserine O-succinyltransferase/O-acetyltransferase: metA (kw2_1989).
(5) O-Succinyl-L-homoserine => L-Cystathionine. O-Succinyl-L-homoserine + L-Cysteine <=> L-Cystathionine + Succinate (R03260, EC 2.5.1.48). Catalysed by cystathionine gamma-synthase: kw2_1988.
(6) From the product of step 3: L-Homoserine => O-Phospho-L-homoserine. ATP + L-Homoserine <=> ADP + O-Phospho-L-homoserine (R01771, EC 2.7.1.39). Catalysed by homoserine kinase: kw2_1110.
(7) O-Phospho-L-homoserine => L-Cystathionine. Reaction R13363. No gene is listed for this step.
(8) L-Cystathionine => L-Homocysteine. L-Cystathionine + H2O <=> L-Homocysteine + Ammonia + Pyruvate (R01286, EC 4.4.1.13). Catalysed by cysteine-S-conjugate beta-lyase: kw2_0731; cysteine-S-conjugate beta-lyase: kw2_1987.
(9) L-Homocysteine => L-Methionine. 5-Methyltetrahydropteroyltri-L-glutamate + L-Homocysteine <=> Tetrahydropteroyltri-L-glutamate + L-Methionine (R04405, EC 2.1.1.14). Catalysed by 5-methyltetrahydropteroyltriglutamate--homocysteine methyltransferase: metE (kw2_1208).

Cysteine biosynthesis, serine => cysteine (module M00021, complete in this genome)
(1) L-Serine <=> O-Acetyl-L-serine. L-Serine + Acetyl-CoA <=> O-Acetyl-L-serine + CoA (R00586, EC 2.3.1.30). Catalysed by serine O-acetyltransferase: cysE (kw2_1910).
(2) O-Acetyl-L-serine + Hydrogen sulfide => L-Cysteine. O-Acetyl-L-serine + Hydrogen sulfide <=> L-Cysteine + Acetate (R00897, EC 2.5.1.47). Catalysed by cysteine synthase: cysK1 (kw2_0488), cysK2 (kw2_0732).

Cysteine biosynthesis, methionine => cysteine (module M00609, partly present)
(1) L-Methionine => S-Adenosyl-L-methionine. Orthophosphate + Diphosphate + S-Adenosyl-L-methionine <=> ATP + L-Methionine + H2O (R00177, EC 2.5.1.6). Catalysed by S-adenosylmethionine synthetase: metK (kw2_1961).
(2) S-Adenosyl-L-methionine => S-Adenosyl-L-homocysteine. Reaction R10404. No gene is listed for this step.
(3) S-Adenosyl-L-homocysteine => S-Ribosyl-L-homocysteine. S-Adenosyl-L-homocysteine + H2O <=> S-Ribosyl-L-homocysteine + Adenine (R00194, EC 3.2.2.9). Catalysed by adenosylhomocysteine nucleosidase: kw2_1938.
(4) S-Ribosyl-L-homocysteine => L-Homocysteine. S-Ribosyl-L-homocysteine <=> (S)-4,5-Dihydroxypentane-2,3-dione + L-Homocysteine (R01291, EC 4.4.1.21). Catalysed by S-ribosylhomocysteine lyase: luxS (kw2_0259).
(5) L-Homocysteine => L-Cystathionine. Reaction R10305. No gene is listed for this step.
(6) L-Cystathionine <=> L-Cysteine. Reaction R01001. No gene is listed for this step.

Further reactions
* 5'-Methylthioadenosine => 5-Methylthio-D-ribose. 5'-Methylthioadenosine + H2O <=> Adenine + 5-Methylthio-D-ribose (R01401, EC 3.2.2.9). Catalysed by adenosylhomocysteine nucleosidase: kw2_1938.
* S-Adenosyl-L-methionine => S-Adenosyl-L-homocysteine. S-Adenosyl-L-methionine + DNA cytosine <=> S-Adenosyl-L-homocysteine + 5-Methylcytosine in DNA (R04858, EC 2.1.1.37). Catalysed by DNA (cytosine-5)-methyltransferase 1: kw2_2297.
* Methanethiol => L-Methionine. O-Acetyl-L-homoserine + Methanethiol <=> L-Methionine + Acetate (R00651, EC 2.5.1.49). Catalysed by O-acetylhomoserine (thiol)-lyase: kw2_0064.
* L-Homoserine => O-Acetyl-L-homoserine. Acetyl-CoA + L-Homoserine <=> CoA + O-Acetyl-L-homoserine (R01776, EC 2.3.1.31). Catalysed by homoserine O-succinyltransferase/O-acetyltransferase: metA.
* O-Acetyl-L-homoserine => L-Homocysteine. O-Acetyl-L-homoserine + Hydrogen sulfide <=> L-Homocysteine + Acetate (R01287, EC 2.5.1.49). Catalysed by O-acetylhomoserine (thiol)-lyase: kw2_0064.
* O-Acetyl-L-homoserine => L-Homocysteine. O-Acetyl-L-homoserine + Thiosulfate + Thioredoxin + H+ <=> L-Homocysteine + Sulfite + Thioredoxin disulfide + Acetate (R02026). Catalysed by cystathionine gamma-synthase: kw2_1988; O-acetylhomoserine (thiol)-lyase: kw2_0064.
* O-Acetyl-L-homoserine => L-Cystathionine. O-Acetyl-L-homoserine + L-Cysteine <=> L-Cystathionine + Acetate (R03217, EC 2.5.1.48). Catalysed by cystathionine gamma-synthase: kw2_1988.
* O-Succinyl-L-homoserine => 2-Oxobutanoate. O-Succinyl-L-homoserine + H2O <=> 2-Oxobutanoate + Succinate + Ammonia (R00999, EC 2.5.1.48). Catalysed by cystathionine gamma-synthase: kw2_1988.
* 2-Oxobutanoate <=> (S)-2-Aminobutanoate. (S)-2-Aminobutanoate + 2-Oxoglutarate <=> 2-Oxobutanoate + L-Glutamate (R10991, EC 2.6.1.42). Catalysed by branched-chain amino acid aminotransferase: ilvE (kw2_1248).
* O-Succinyl-L-homoserine => L-Homocysteine. O-Succinyl-L-homoserine + Hydrogen sulfide <=> L-Homocysteine + Succinate (R01288, EC 2.5.1.48). Catalysed by cystathionine gamma-synthase: kw2_1988.
* L-Cysteine <=> Pyruvate. L-Cysteine + H2O <=> Hydrogen sulfide + Pyruvate + Ammonia (R00782, EC 4.4.1.13). Catalysed by cysteine-S-conjugate beta-lyase: kw2_0731; cysteine-S-conjugate beta-lyase: kw2_1987.
* Mercaptopyruvate => 3-Mercaptolactate. 3-Mercaptolactate + NAD+ <=> Mercaptopyruvate + NADH + H+ (R03104, EC 1.1.1.27). Catalysed by L-lactate dehydrogenase: kw2_0375, kw2_0455, kw2_1075, kw2_1318.
* L-Cystine => Thiocysteine. L-Cystine + H2O <=> Pyruvate + Ammonia + Thiocysteine (R02408, EC 4.4.1.13). Catalysed by cysteine-S-conjugate beta-lyase: kw2_0731; cysteine-S-conjugate beta-lyase: kw2_1987.
* L-Serine => Dehydroalanine. L-Serine <=> Dehydroalanine + H2O (R00590, EC 4.3.1.17). Catalysed by L-serine dehydratase: kw2_0773, kw2_0774.
* O-Phospho-L-serine <=> 3-Phosphonooxypyruvate. O-Phospho-L-serine + 2-Oxoglutarate <=> 3-Phosphonooxypyruvate + L-Glutamate (R04173, EC 2.6.1.52). Catalysed by phosphoserine aminotransferase: serC (kw2_0556).
* 3-Phosphonooxypyruvate <=> 3-Phospho-D-glycerate. 3-Phospho-D-glycerate + NAD+ <=> 3-Phosphonooxypyruvate + NADH + H+ (R01513, EC 1.1.1.95). Catalysed by D-3-phosphoglycerate dehydrogenase / 2-oxoglutarate reductase: serA (kw2_0557).
* O-Phospho-L-serine => L-Cysteine. O-Phospho-L-serine + Hydrogen sulfide <=> L-Cysteine + Orthophosphate (R07274, EC 2.5.1.47). Catalysed by cysteine synthase: cysK1, cysK2.
* L-Methionine S-oxide => L-Methionine. L-Methionine + Thioredoxin disulfide + H2O <=> L-Methionine S-oxide + Thioredoxin (R02025, EC 1.8.4.14). Catalysed by L-methionine (R)-S-oxide reductase: kw2_2262.

Modules complete in this genome
* Cysteine biosynthesis, serine => cysteine (M00021)
* Methionine biosynthesis, aspartate => homoserine => methionine (M00017)
